Arginine and proline metabolism in Thermoplasma volcanium GSS1
Subsystem of KBase model GCF_000011185.1, a genome-scale metabolic model of Thermoplasma volcanium GSS1. It holds 12 reactions and 8 genes.
The model file names no subsystems; reactions are grouped by the subsystem or pathway that their identifiers have in BiGG, VMH, KEGG or MetaCyc, so a group may be only a fragment of its pathway.

1. L-glutamate 5-semialdehyde dehydratase (spontaneous) (rxn02374_c0)
   L-Glutamate5-semialdehyde => H2O + H+ + 1-Pyrroline-5-carboxylate  (cytosol)

2. L-Proline:NADP+ 5-oxidoreductase (rxn00931_c0), EC 1.5.1.2
   NADP + L-Proline <=> NADPH + 2 H+ + 1-Pyrroline-5-carboxylate  (cytosol)
   Genes: proC

3. L-Proline:NAD+ 5-oxidoreductase (rxn00929_c0), EC 1.5.1.2
   NAD + L-Proline <=> NADH + 2 H+ + 1-Pyrroline-5-carboxylate  (cytosol)
   Genes: proC

4. L-Arginine iminohydrolase (rxn00395_c0), EC 3.5.3.6
   H2O + L-Arginine <=> NH3 + Citrulline  (cytosol)
   Genes: TVG_RS02490

5. N2-Acetyl-L-ornithine:2-oxoglutarate aminotransferase (rxn01637_c0), EC 2.6.1.11
   2-Oxoglutarate + N-Acetylornithine <=> L-Glutamate + 2-Acetamido-5-oxopentanoate  (cytosol)
   Genes: TVG_RS00120

6. N2-Acetyl-L-ornithine amidohydrolase (rxn00469_c0), EC 3.5.1.14, 3.5.1.16
   H2O + N-Acetylornithine <=> Acetate + Ornithine  (cytosol)
   Genes: TVG_RS05785

7. L-ornithine ammonia-lyase (cyclizing; L-proline-forming) (rxn00471_c0), EC 4.3.1.12
   Ornithine <=> NH3 + L-Proline  (cytosol)
   Genes: TVG_RS04450

8. Carbamoyl-phosphate:L-ornithine carbamoyltransferase (rxn01019_c0), EC 2.1.3.3
   Ornithine + Carbamoylphosphate => Phosphate + H+ + Citrulline  (cytosol)
   Genes: argF

9. L-ornithine carboxy-lyase (putrescine-forming) (rxn00470_c0), EC 4.1.1.17
   Ornithine + H+ => CO2 + Putrescine  (cytosol)

10. Agmatine amidinohydrolase (rxn00858_c0), EC 3.5.3.11
   H2O + Agmatine => Urea + Putrescine  (cytosol)
   Genes: speB

11. L-Glutamate 5-semialdehyde:NAD+ oxidoreductase (rxn00183_c0), EC 1.2.1.88, 1.5.1.12
   H2O + NAD + L-Glutamate5-semialdehyde => NADH + L-Glutamate + 2 H+  (cytosol)
   Genes: TVG_RS03430

12. 2,3-diketo-5-methylthio-1-phosphopentane degradation reaction (rxn08349_c0)
   3 H2O + 2 NAD + 2,3-diketo5-methylthio-1-phosphopentane => 2 NADH + Phosphate + Formate + 4 H+ + 4-methylthio 2-oxobutyrate  (cytosol)